Upstream protein: FGF17
Organism: Homo sapiens
Modification: phosphorylation
Evidence: text mining, prediction, high-throughput screens or automatic expansion of pathway diagrams; not curated as such by hand; the effect may be indirect
Protein name: Fibroblast growth factor 17

Proteins and sites reported downstream:
FGFR1: Tyr463 [Reactome]; Tyr583 [Reactome]; Tyr585 [Reactome]; Tyr653 [Reactome]; Tyr654 [Reactome]; Tyr730 [Reactome]; Tyr766 [Reactome]; Tyr776 [Reactome]